# Thiamine metabolism - Paraneptunicella aestuarii
KEGG pathway paew00730
Organism: Paraneptunicella aestuarii (Prokaryotes > Bacteria > other Gammaproteobacteria > Paraneptunicella)
The steps and any description are KEGG's general ones. This genome's genes are matched to them by orthology.
Class: Metabolism > Metabolism of cofactors and vitamins

Reactions:
- Adenylyl-[sulfur-carrier protein] => Thiocarboxy-[sulfur-carrier protein]. [Enzyme]-S-sulfanylcysteine + Adenylyl-[sulfur-carrier protein] + Reduced acceptor <=> AMP + Thiocarboxy-[sulfur-carrier protein] + [Enzyme]-cysteine + Acceptor (R07461, EC 2.8.1.4). Catalysed by tRNA uracil 4-sulfurtransferase: thiI (KIH87_12490).
- Thiamin monophosphate => Thiamin diphosphate. ATP + Thiamin monophosphate <=> ADP + Thiamin diphosphate (R00617, EC 2.7.4.16). Catalysed by thiamine-monophosphate kinase: thiL (KIH87_12565).
- Thiamin monophosphate => Thiamine. Thiamin monophosphate + H2O <=> Thiamine + Orthophosphate (R02135, EC 3.1.3.1, 3.1.3.100). Catalysed by alkaline phosphatase: KIH87_06980, KIH87_06985; ribosome biogenesis GTPase / thiamine phosphate phosphatase: rsgA (KIH87_05210), rsgA (KIH87_19095).
- Thiamin diphosphate => Thiamin monophosphate. Thiamin diphosphate + H2O <=> Thiamin monophosphate + Orthophosphate (R00615, EC 3.6.1.-). Catalysed by ribosome biogenesis GTPase / thiamine phosphate phosphatase: rsgA.
- Thiamin diphosphate => Thiamin triphosphate. Thiamin diphosphate + ADP <=> Thiamin triphosphate + AMP (R11319, EC 2.7.4.3). Catalysed by adenylate kinase: adk (KIH87_13735).
- D-Glyceraldehyde 3-phosphate + Pyruvate => 1-Deoxy-D-xylulose 5-phosphate. Pyruvate + D-Glyceraldehyde 3-phosphate <=> 1-Deoxy-D-xylulose 5-phosphate + CO2 (R05636, EC 2.2.1.7). Catalysed by 1-deoxy-D-xylulose-5-phosphate synthase: dxs (KIH87_12515).
- [Enzyme]-cysteine + L-Cysteine => [Enzyme]-S-sulfanylcysteine. [Enzyme]-cysteine + L-Cysteine <=> [Enzyme]-S-sulfanylcysteine + L-Alanine (R07460, EC 2.8.1.7). Catalysed by cysteine desulfurase: KIH87_03475.
